Ubiquinone biosynthesis in Metallibacterium scheffleri

Class: Cofactor biosynthesis. Proteins placed by automatic annotation (unreviewed entries).

Member: 4-hydroxybenzoate polyprenyltransferase (EC 2.5.1.39). Genes: ubiA (B1806_05085, A0A4S3KQ02)
  all-trans-octaprenyl diphosphate + 4-hydroxybenzoate = 4-hydroxy-3-(all-trans-octaprenyl)benzoate + diphosphate [RHEA:27782]
Member: 2-methoxy-6-polyprenyl-1,4-benzoquinol methylase (EC 2.1.1.201); demethylmenaquinone methyltransferase (EC 2.1.1.163). Genes: ubiE (B1806_03110, A0A4V3UTQ7)
  a 2-methoxy-6-(all-trans-polyprenyl)benzene-1,4-diol + S-adenosyl-L-methionine = a 5-methoxy-2-methyl-3-(all-trans-polyprenyl)benzene-1,4-diol + S-adenosyl-L-homocysteine + H(+) [RHEA:28286]
  a 2-demethylmenaquinol + S-adenosyl-L-methionine = a menaquinol + S-adenosyl-L-homocysteine + H(+) [RHEA:42640]
Member: 3-demethylubiquinol 3-O-methyltransferase (EC 2.1.1.64); 2-polyprenyl-6-hydroxyphenol methylase (EC 2.1.1.222). Genes: ubiG (B1806_00590, A0A4S3KUD6)
  a 3-demethylubiquinol + S-adenosyl-L-methionine = a ubiquinol + S-adenosyl-L-homocysteine + H(+) [RHEA:44380]
  a 3-(all-trans-polyprenyl)benzene-1,2-diol + S-adenosyl-L-methionine = a 2-methoxy-6-(all-trans-polyprenyl)phenol + S-adenosyl-L-homocysteine + H(+) [RHEA:31411]
Member: 3-demethoxyubiquinol 3-hydroxylase (EC 1.14.99.60). Genes: coq7 (B1806_14840, A0A4V3USP5)
  a 5-methoxy-2-methyl-3-(all-trans-polyprenyl)benzene-1,4-diol + AH2 + O2 = a 3-demethylubiquinol + A + H2O [RHEA:50908]
Other members. Genes: ubiV (B1806_13930, A0A4S3KH59), ubiU (B1806_13925, A0A4S3KH71), ubiT (B1806_13935, A0A4S3KHB7), B1806_11930 (A0A4S3KJW8), B1806_11925 (A0A4S3KK34), ubiK (B1806_09295, A0A4S3KMV7), B1806_01265 (A0A4S3KSH3), ubiJ (B1806_01270, A0A4V3UTU4)
